A KEGG organism pathway
Organism: Streptomyces broussonetiae (Prokaryotes > Bacteria > Actinomycetota > Streptomyces)
Derived from the reference map by orthology, which does not show that the pathway is active here.
Only part of this genome's gene assignments is listed here.

Genes:
  rplA (GQF42_25965): large subunit ribosomal protein L1 [K02863]
  rplJ (GQF42_25975): large subunit ribosomal protein L10 [K02864]
  rplK (GQF42_25960): large subunit ribosomal protein L11 [K02867]
  rplN (GQF42_26120): large subunit ribosomal protein L14 [K02874]
  rplO (GQF42_26170): large subunit ribosomal protein L15 [K02876]
  rplP (GQF42_26105): large subunit ribosomal protein L16 [K02878]
  rplQ (GQF42_26215): large subunit ribosomal protein L17 [K02879]
  rplR (GQF42_26155): large subunit ribosomal protein L18 [K02881]
  rplT (GQF42_10655): large subunit ribosomal protein L20 [K02887]
  rplU (GQF42_16350): large subunit ribosomal protein L21 [K02888]
  rplV (GQF42_26095): large subunit ribosomal protein L22 [K02890]
  rplW (GQF42_26080): large subunit ribosomal protein L23 [K02892]
  rplX (GQF42_26125): large subunit ribosomal protein L24 [K02895]
  GQF42_19380: 50S ribosomal protein L25/general stress protein Ctc [K02897]
  rpmA (GQF42_16345): large subunit ribosomal protein L27 [K02899]
  rpmB (GQF42_24575): large subunit ribosomal protein L28 [K02902]
  rpmB (GQF42_30600): large subunit ribosomal protein L28 [K02902]
  rplC (GQF42_26070): large subunit ribosomal protein L3 [K02906]
  rpmD (GQF42_26165): large subunit ribosomal protein L30 [K02907]
  GQF42_07705: type B 50S ribosomal protein L31 [K02909]
  rpmE (GQF42_29310): 50S ribosomal protein L31 [K02909]
  rpmF (GQF42_30645): large subunit ribosomal protein L32 [K02911]
  rpmF (GQF42_42315): large subunit ribosomal protein L32 [K02911]
  rpmG (GQF42_24580): large subunit ribosomal protein L33 [K02913]
  rpmG (GQF42_25890): large subunit ribosomal protein L33 [K02913]
  rpmG (GQF42_40840): large subunit ribosomal protein L33 [K02913]
  rpmH (GQF42_22870): large subunit ribosomal protein L34 [K02914]
  rpmI (GQF42_10660): large subunit ribosomal protein L35 [K02916]
  rpmJ (GQF42_26195): large subunit ribosomal protein L36 [K02919]
  rplD (GQF42_26075): large subunit ribosomal protein L4 [K02926]
  rplE (GQF42_26130): large subunit ribosomal protein L5 [K02931]
  rplF (GQF42_26150): large subunit ribosomal protein L6 [K02933]
  rplL (GQF42_25980): large subunit ribosomal protein L7/L12 [K02935]
  rplI (GQF42_22725): large subunit ribosomal protein L9 [K02939]
  rpsA (GQF42_12880): small subunit ribosomal protein S1 [K02945]
  rpsK (GQF42_26205): small subunit ribosomal protein S11 [K02948]
  rpsM (GQF42_26200): small subunit ribosomal protein S13 [K02952]
  rpsO (GQF42_31305): small subunit ribosomal protein S15 [K02956]
  rpsP (GQF42_30770): small subunit ribosomal protein S16 [K02959]
  rpsQ (GQF42_26115): small subunit ribosomal protein S17 [K02961]
  rpsR (GQF42_22730): small subunit ribosomal protein S18 [K02963]
  rpsR (GQF42_24595): small subunit ribosomal protein S18 [K02963]
  rpsS (GQF42_26090): small subunit ribosomal protein S19 [K02965]
  rpsB (GQF42_30855): small subunit ribosomal protein S2 [K02967]
  rpsT (GQF42_15925): 30S ribosomal protein S20 [K02968]
  rpsC (GQF42_26100): small subunit ribosomal protein S3 [K02982]
  rpsD (GQF42_10105): small subunit ribosomal protein S4 [K02986]
  rpsE (GQF42_26160): small subunit ribosomal protein S5 [K02988]
  rpsF (GQF42_22740): small subunit ribosomal protein S6 [K02990]
  rpsG (GQF42_26010): small subunit ribosomal protein S7 [K02992]
  rpsH (GQF42_26145): small subunit ribosomal protein S8 [K02994]
  rpsI (GQF42_26235): small subunit ribosomal protein S9 [K02996]

Name of this pathway: Ribosome - Streptomyces broussonetiae
KEGG pathway sbro03010
Class: Genetic Information Processing > Translation
